Pathway: Amyotrophic lateral sclerosis - Macrotis lagotis (bilby)
KEGG pathway mlao05014
Organism: Macrotis lagotis (bilby) (Eukaryotes > Animals > Mammals > other Metatheria)
Genes are placed on KEGG's reference pathway by orthology. The organism may not use every step.
Only part of this genome's gene assignments is listed here.
Class: Human Diseases > Neurodegenerative disease

Amyotrophic lateral sclerosis (ALS) is a neurodegenerative disorder characterized by a progressive degeneration of motor neurons in the brain and spinal cord. In 90% of patients, ALS is sporadic, with no clear genetic linkage. On the other hand, the remaining 10% of cases show familial inheritance, with mutations in SOD1, TDP43(TARDBP), FUS, or C9orf72 genes being the most frequent causes. In spite of such difference, familial ALS and sporadic ALS have similarities in their pathological features. Proposed disease mechanisms contributing to motor neuron degeneration in ALS are: impaired proteostasis, aberrant RNA processing, mitochondrial disfunction and oxidative stress, microglia activation, and axonal dysfunction.

Interactions and regulation (reference wiring, genes placed by orthology):
Key: -> activation, -| inhibition, => induced expression, =| repressed expression, --- binding, -+- dissociation, ..> indirect effect, -/- lost interaction, ... state change.
APAF1 -> CASP9
CASP9 -> CASP3/141517643 [CASP3]
Superoxide/Hydrogen peroxide/Peroxynitrite -| SLC1A2
TARDBP/141511441 [TARDBP] -| NDUFV1 group (NDUFV1, NDUFV2, NDUFV3, NDUFA1, NDUFA2, NDUFA3, COXFA4, COXFA4L2, NDUFA5, NDUFA6, NDUFA7, NDUFA8, NDUFA9, NDUFA10, NDUFAB1, NDUFA11, NDUFA12, NDUFA13, NDUFB2, NDUFB3, NDUFB4, NDUFB5, NDUFB7, NDUFB8, NDUFB9, NDUFB10, NDUFB11, NDUFS1, NDUFS2, NDUFS3, NDUFS4, NDUFS5, NDUFS6, NDUFS7, NDUFS8, NDUFC2, 141506892 [NDUFA3], 141521325 [NDUFA4], 141511124 [NDUFA5])
ALS2 --- RAC1
ALS2 -/- 141517626 [RAB5A]
NOS2 -> Nitric oxide
PINK1 -> PRKN
the complex of TBK1 + TANK -> SMCR8 (phosphorylation)
the complex of TBK1 + TANK -/- OPTN; 141505903 [SQSTM1]
141505903 [SQSTM1] -/- MAP1LC3B/MAP1LC3C
OPTN -/- MAP1LC3B/MAP1LC3C
MTOR -| the complex of ULK1/ULK2 + ATG13 + RB1CC1 + ATG101 (phosphorylation)
the complex of C9orf72 + WDR41 + SMCR8 -> RAB39B/141508884 [RAB39B]
RAB1A -/- C9orf72
C9orf72 -/- the complex of ULK1/ULK2 + ATG13 + RB1CC1 + ATG101
ATG2B/ATG2A --- WIPI2/WIPI1
PPP3CC group (PPP3CC, PPP3CA, PPP3CB, PPP3R1) -/- TARDBP/141511441 [TARDBP]
TARDBP/141511441 [TARDBP] -| the complex of PSMA6 group (PSMA6, PSMA2, PSMA4, PSMA7, PSMA5, PSMA1, PSMA3, PSMB6, PSMB7, PSMB3, PSMB2, PSMB5, PSMB1, PSMB4, 141498477 [PSMA7]) + PSMC2 group (PSMC2, PSMC1, PSMC4, PSMC6, PSMC3, PSMC5, PSMD2, PSMD1, PSMD3, PSMD12, PSMD11, PSMD6, PSMD7, PSMD13, PSMD14, PSMD8, SEM1) (indirect effect)
the complex of ULK1/ULK2 + ATG13 + ATG101 -> the complex of BECN1 + PIK3R4 + NRBF2 + PIK3C3 + ATG14 (phosphorylation)
the complex of BECN1 + PIK3R4 + NRBF2 + PIK3C3 + ATG14 -> 1-Phosphatidyl-1D-myo-inositol 3-phosphate
1-Phosphatidyl-1D-myo-inositol 3-phosphate -> WIPI2/WIPI1
NCBP1 --- RNA
NXF1 --- RNA
ALYREF --- RNA
141500153 [NXT1_2] --- RNA
SRSF7 --- RNA
the complex of PRKN + HDAC6 -> TARDBP/141511441 [TARDBP] (ubiquitination)
TARDBP/141511441 [TARDBP] -/- RNA
FUS -/- RNA
ATXN2L/ATXN2 -/- RNA
HNRNPA3 group (HNRNPA3, HNRNPA1, HNRNPA2B1, 141516379 [HNRNPA1_3], 141519952 [HNRNPA1_3]) -/- RNA
L-Glutamate -> GRIA1 group (GRIA1, GRIA2, GRIN1, GRIN2A, GRIN2B, GRIN2C, GRIN2D)
HSPA5 -| ATF6; ERN1; EIF2AK3 (phosphorylation)
ERN1 -> XBP1; TRAF2
TRAF2 -> MAP3K5
ATF6 => DDIT3
EIF2AK3 -> EIF2S1
EIF2S1 -> ATF4
ATF4 => DDIT3
CHCHD10 -/- TARDBP/141511441 [TARDBP]
DAXX -> MAP3K5
MAP3K5 -> MAP2K3; MAP2K6 (phosphorylation)
MAP2K6 -> MAPK11 group (MAPK11, MAPK12, MAPK13, MAPK14) (phosphorylation)
MAPK11 group phosphorylates NEFL, NEFM and NEFH
NEFH -| KIF5B group (KIF5B, KIF5C, KIF5A, KLC1, KLC3, KLC2, KLC4)
NEFM -| KIF5B group
NEFL -| KIF5B group
MAP2K3 -> MAPK11 group (phosphorylation)
NOS1 -> Nitric oxide
NRG2/NRG3 -/- ERBB4
GPX1 group (GPX1, GPX8, GPX3, GPX7, GPX2) -> H2O
CAT -> H2O
Hydroxyl radical -| NEFL; NEFM; NEFH
PRPH --- NEFL; NEFM; NEFH

Genes:
SDHA (141501931): succinate dehydrogenase (ubiquinone) flavoprotein subunit [K00234; EC 1.3.5.1]
SDHB (141509080): succinate dehydrogenase (ubiquinone) iron-sulfur subunit [K00235; EC 1.3.5.1]
SDHC (141488241): succinate dehydrogenase (ubiquinone) cytochrome b560 subunit [K00236]
SDHD (141508247): succinate dehydrogenase (ubiquinone) membrane anchor subunit [K00237]
UQCRFS1 (141505532): ubiquinol-cytochrome c reductase iron-sulfur subunit [K00411; EC 7.1.1.8]
CYC1 (141500151): ubiquinol-cytochrome c reductase cytochrome c1 subunit [K00413]
UQCRC1 (141495944): ubiquinol-cytochrome c reductase core subunit 1 [K00414]
UQCRC2 (141502161): ubiquinol-cytochrome c reductase core subunit 2 [K00415]
UQCRH (141512529): ubiquinol-cytochrome c reductase subunit 6 [K00416]
UQCR10 (141501889): ubiquinol-cytochrome c reductase subunit 9 [K00419]
UQCR11 (141501039): ubiquinol-cytochrome c reductase subunit 10 [K00420]
GPX1 (141495983): glutathione peroxidase [K00432; EC 1.11.1.9]
GPX8 (141498289): glutathione peroxidase [K00432; EC 1.11.1.9]
GPX3 (141506123): glutathione peroxidase [K00432; EC 1.11.1.9]
GPX7 (141512461): glutathione peroxidase [K00432; EC 1.11.1.9]
GPX2 (141522579): glutathione peroxidase [K00432; EC 1.11.1.9]
PIK3C3 (141503107): phosphatidylinositol 3-kinase [K00914; EC 2.7.1.137]
APAF1 (141515243): apoptotic protease-activating factor [K02084]
141488389: F-type H+-transporting ATPase subunit b [K02127]
ATP5PB (141488393): F-type H+-transporting ATPase subunit b [K02127]
ATP5MC3 (141507729): F-type H+-transporting ATPase subunit c [K02128]
ATP5MC1 (141513904): F-type H+-transporting ATPase subunit c [K02128]
ATP5MC2 (141514732): F-type H+-transporting ATPase subunit c [K02128]
141515299: F-type H+-transporting ATPase subunit c [K02128]
ATP5PF (141506822): F-type H+-transporting ATPase subunit 6 [K02131]
ATP5F1A (141497311): F-type H+-transporting ATPase subunit alpha [K02132]
ATP5F1B (141515080): F-type H+-transporting ATPase subunit beta [K02133; EC 7.1.2.2]
ATP5F1D (141500940): F-type H+-transporting ATPase subunit delta [K02134]
141490188: F-type H+-transporting ATPase subunit epsilon [K02135]
ATP5F1E (141504950): F-type H+-transporting ATPase subunit epsilon [K02135]
ATP5F1C (141493190): F-type H+-transporting ATPase subunit gamma [K02136]
ATP5PO (141506881): F-type H+-transporting ATPase subunit O [K02137]
141511409: F-type H+-transporting ATPase subunit O [K02137]
ATP5PD (141514110): F-type H+-transporting ATPase subunit d [K02138]
BAD (141518845): Bcl-2-antagonist of cell death [K02158]
BAX (141509889): apoptosis regulator BAX [K02159]
BCL2 (141500619): apoptosis regulator Bcl-2 [K02161]
141517643: caspase 3 [K02187; EC 3.4.22.56]
CASP3 (141517644): caspase 3 [K02187; EC 3.4.22.56]
COX4I1 (141498608): cytochrome c oxidase subunit 4 [K02263]
COX4I2 (141505732): cytochrome c oxidase subunit 4 [K02263]
COX5A (141520846): cytochrome c oxidase subunit 5a [K02264]
COX5B (141504779): cytochrome c oxidase subunit 5b [K02265]
COX6A1 (141501739): cytochrome c oxidase subunit 6a [K02266]
141489990: cytochrome c oxidase subunit 6B1-like [K02267]
COX6B2 (141510060): cytochrome c oxidase subunit 6B2 [K02267]
141493437: cytochrome c oxidase subunit 6c [K02268]
COX6C (141497773): cytochrome c oxidase subunit 6c [K02268]
141505279: cytochrome c oxidase subunit 7A2, mitochondrial-like [K02270]
141490189: cytochrome c oxidase subunit 7b [K02271]
COX7B (141497844): cytochrome c oxidase subunit 7b [K02271]
141504789: cytochrome c oxidase subunit 7c [K02272]
DAXX (141523400): death-associated protein 6 [K02308]
PSMA1 (141518314): 20S proteasome subunit alpha 6 [K02725; EC 3.4.25.1]
PSMA2 (141496654): 20S proteasome subunit alpha 2 [K02726; EC 3.4.25.1]
PSMA3 (141522448): 20S proteasome subunit alpha 7 [K02727; EC 3.4.25.1]
PSMA4 (141520724): 20S proteasome subunit alpha 3 [K02728; EC 3.4.25.1]
PSMA5 (141488346): 20S proteasome subunit alpha 5 [K02729; EC 3.4.25.1]
PSMA6 (141506535): 20S proteasome subunit alpha 1 [K02730; EC 3.4.25.1]
141498477: 20S proteasome subunit alpha 4 [K02731; EC 3.4.25.1]
PSMA7 (141504973): 20S proteasome subunit alpha 4 [K02731; EC 3.4.25.1]
PSMB1 (141488211): 20S proteasome subunit beta 6 [K02732; EC 3.4.25.1]
PSMB2 (141508687): 20S proteasome subunit beta 4 [K02734; EC 3.4.25.1]
PSMB3 (141513856): 20S proteasome subunit beta 3 [K02735; EC 3.4.25.1]
PSMB4 (141488612): 20S proteasome subunit beta 7 [K02736; EC 3.4.25.1]
PSMB5 (141521894): 20S proteasome subunit beta 5 [K02737; EC 3.4.25.1]
PSMB6 (141514520): 20S proteasome subunit beta 1 [K02738; EC 3.4.25.1]
PSMB7 (141505627): 20S proteasome subunit beta 2 [K02739; EC 3.4.25.1]
PSMD2 (141489024): 26S proteasome regulatory subunit N1 [K03028]
PSMD14 (141507837): 26S proteasome regulatory subunit N11 [K03030]
PSMD8 (141509460): 26S proteasome regulatory subunit N12 [K03031]
PSMD1 (141489056): 26S proteasome regulatory subunit N2 [K03032]
PSMD3 (141513822): 26S proteasome regulatory subunit N3 [K03033]
PSMD12 (141514185): 26S proteasome regulatory subunit N5 [K03035]
PSMD11 (141488681): 26S proteasome regulatory subunit N6 [K03036]
PSMD6 (141496345): 26S proteasome regulatory subunit N7 [K03037]
PSMD7 (141497581): 26S proteasome regulatory subunit N8 [K03038]
PSMD13 (141518543): 26S proteasome regulatory subunit N9 [K03039]
PSMC2 (141493098): 26S proteasome regulatory subunit T1 [K03061]
PSMC1 (141522249): 26S proteasome regulatory subunit T2 [K03062]
PSMC4 (141509412): 26S proteasome regulatory subunit T3 [K03063]
PSMC6 (141506512): 26S proteasome regulatory subunit T4 [K03064]
PSMC3 (141518523): 26S proteasome regulatory subunit T5 [K03065]
PSMC5 (141514030): 26S proteasome regulatory subunit T6 [K03066]
TNF (141489601): tumor necrosis factor superfamily, member 2 [K03156]
TRAF2 (141505114): TNF receptor-associated factor 2 [K03173; EC 2.3.2.27]
EIF2S1 (141522564): translation initiation factor 2 subunit 1 [K03237]
CAT (141518449): catalase [K03781; EC 1.11.1.6]
NDUFS1 (141491027): NADH dehydrogenase (ubiquinone) Fe-S protein 1 [K03934; EC 7.1.1.2]
NDUFS2 (141488233): NADH dehydrogenase (ubiquinone) Fe-S protein 2 [K03935; EC 7.1.1.2]
NDUFS3 (141518529): NADH dehydrogenase (ubiquinone) Fe-S protein 3 [K03936; EC 7.1.1.2]
NDUFS4 (141500739): NADH dehydrogenase (ubiquinone) Fe-S protein 4 [K03937]
NDUFS5 (141508737): NADH dehydrogenase (ubiquinone) Fe-S protein 5 [K03938]
NDUFS6 (141502999): NADH dehydrogenase (ubiquinone) Fe-S protein 6 [K03939]
NDUFS7 (141500958): NADH dehydrogenase (ubiquinone) Fe-S protein 7 [K03940; EC 7.1.1.2]
NDUFS8 (141518673): NADH dehydrogenase (ubiquinone) Fe-S protein 8 [K03941; EC 7.1.1.2]
NDUFV1 (141516617): NADH dehydrogenase (ubiquinone) flavoprotein 1 [K03942; EC 7.1.1.2]
NDUFV2 (141498434): NADH dehydrogenase (ubiquinone) flavoprotein 2 [K03943; EC 7.1.1.2]
NDUFV3 (141506807): NADH dehydrogenase (ubiquinone) flavoprotein 3 [K03944]
NDUFA1 (141498250): NADH dehydrogenase (ubiquinone) 1 alpha subcomplex subunit 1 [K03945]
NDUFA2 (141506259): NADH dehydrogenase (ubiquinone) 1 alpha subcomplex subunit 2 [K03946]
141506892: NADH dehydrogenase (ubiquinone) 1 alpha subcomplex subunit 3 [K03947]
NDUFA3 (141509948): NADH dehydrogenase (ubiquinone) 1 alpha subcomplex subunit 3 [K03947]
COXFA4 (141494315): NADH dehydrogenase (ubiquinone) 1 alpha subcomplex subunit 4 [K03948]
COXFA4L2 (141515057): NADH dehydrogenase (ubiquinone) 1 alpha subcomplex subunit 4 [K03948]
141521325: NADH dehydrogenase (ubiquinone) 1 alpha subcomplex subunit 4 [K03948]
NDUFA5 (141492999): NADH dehydrogenase (ubiquinone) 1 alpha subcomplex subunit 5 [K03949]
141511124: NADH dehydrogenase (ubiquinone) 1 alpha subcomplex subunit 5 [K03949]
NDUFA6 (141515472): NADH dehydrogenase (ubiquinone) 1 alpha subcomplex subunit 6 [K03950]
NDUFA7 (141501226): NADH dehydrogenase (ubiquinone) 1 alpha subcomplex subunit 7 [K03951]
NDUFA8 (141505648): NADH dehydrogenase (ubiquinone) 1 alpha subcomplex subunit 8 [K03952]
NDUFA9 (141493371): NADH dehydrogenase (ubiquinone) 1 alpha subcomplex subunit 9 [K03953]
NDUFA10 (141489136): NADH dehydrogenase (ubiquinone) 1 alpha subcomplex subunit 10 [K03954]
NDUFAB1 (141495477): NADH dehydrogenase (ubiquinone) 1 alpha/beta subcomplex 1, acyl-carrier protein [K03955]
NDUFA11 (141500556): NADH dehydrogenase (ubiquinone) 1 alpha subcomplex subunit 11 [K03956]
NDUFB2 (141492859): NADH dehydrogenase (ubiquinone) 1 beta subcomplex subunit 2 [K03958]
NDUFB3 (141491081): NADH dehydrogenase (ubiquinone) 1 beta subcomplex subunit 3 [K03959]
NDUFB4 (141507180): NADH dehydrogenase (ubiquinone) 1 beta subcomplex subunit 4 [K03960]
NDUFB5 (141490753): NADH dehydrogenase (ubiquinone) 1 beta subcomplex subunit 5 [K03961]
NDUFB7 (141500461): NADH dehydrogenase (ubiquinone) 1 beta subcomplex subunit 7 [K03963]
NDUFB8 (141521392): NADH dehydrogenase (ubiquinone) 1 beta subcomplex subunit 8 [K03964]
NDUFB9 (141498465): NADH dehydrogenase (ubiquinone) 1 beta subcomplex subunit 9 [K03965]
NDUFB10 (141495641): NADH dehydrogenase (ubiquinone) 1 beta subcomplex subunit 10 [K03966]
NDUFC2 (141508392): NADH dehydrogenase (ubiquinone) 1 subunit C2 [K03968]
PPP3CC (141504253): serine/threonine-protein phosphatase 2B catalytic subunit [K04348; EC 3.1.3.16]
PPP3CA (141517271): serine/threonine-protein phosphatase 2B catalytic subunit [K04348; EC 3.1.3.16]
PPP3CB (141520903): serine/threonine-protein phosphatase 2B catalytic subunit [K04348; EC 3.1.3.16]
ATF4 (141515428): cyclic AMP-dependent transcription factor ATF-4 [K04374]
RAC1 (141498518): Ras-related C3 botulinum toxin substrate 1 [K04392]
CASP9 (141509111): caspase 9 [K04399; EC 3.4.22.62]
MAP3K5 (141488006): mitogen-activated protein kinase kinase kinase 5 [K04426; EC 2.7.11.25]
MAP2K3 (141501424): mitogen-activated protein kinase kinase 3 [K04432; EC 2.7.12.2]
MAP2K6 (141514157): mitogen-activated protein kinase kinase 6 [K04433; EC 2.7.12.2]
MAPK11 (141515526): p38 MAP kinase [K04441; EC 2.7.11.24]
MAPK12 (141515527): p38 MAP kinase [K04441; EC 2.7.11.24]
MAPK13 (141523336): p38 MAP kinase [K04441; EC 2.7.11.24]
MAPK14 (141523339): p38 MAP kinase [K04441; EC 2.7.11.24]
TP53 (141514581): tumor protein p53 [K04451]
DDIT3 (141515050): DNA damage-inducible transcript 3 [K04452]
UBQLN1 (141495395): ubiquilin [K04523]
UBQLN3 (141508636): ubiquilin [K04523]
UBQLN4 (141513448): ubiquilin [K04523]
PRKN (141488164): parkin [K04556; EC 2.3.2.31]
CCS (141518716): copper chaperone for superoxide dismutase [K04569]
141498448: Bcl-2-like 1 (apoptosis regulator Bcl-X) [K04570]
BCL2L1 (141505734): Bcl-2-like 1 (apoptosis regulator Bcl-X) [K04570]
NEFL (141512748): neurofilament light polypeptide [K04572]
NEFM (141512758): neurofilament medium polypeptide (neurofilament 3) [K04573]
NEFH (141501880): neurofilament heavy polypeptide [K04574]
ALS2 (141491070): amyotrophic lateral sclerosis 2 protein [K04575]
DCTN1 (141518219): dynactin 1 [K04648]
ERBB4 (141490984): receptor tyrosine-protein kinase erbB-4 [K05085; EC 2.7.10.1]
GRIA1 (141506110): glutamate receptor 1 [K05197]
GRIA2 (141517748): glutamate receptor 2 [K05198]
GRIN1 (141505066): glutamate receptor ionotropic, NMDA 1 [K05208]
GRIN2A (141495248): glutamate receptor ionotropic, NMDA 2A [K05209]
GRIN2B (141493340): glutamate receptor ionotropic, NMDA 2B [K05210]
GRIN2C (141514117): glutamate receptor ionotropic, NMDA 2C [K05211]
GRIN2D (141509931): glutamate receptor ionotropic, NMDA 2D [K05212]
TBK1 (141515001): TANK-binding kinase 1 [K05410; EC 2.7.11.10]
NRG2 (141506268): neuregulin 2 [K05456]
NRG3 (141519896): neuregulin 3 [K05457]
SLC1A2 (141518459): solute carrier family 1 (glial high affinity glutamate transporter), member 2 [K05613]
PINK1 (141509033): PTEN induced putative kinase 1 [K05688; EC 2.7.11.1]
PFN2 (141490800): profilin [K05759]
PFN4 (141493373): profilin [K05759]
PFN3 (141505939): profilin [K05759]
PFN1 (141514514): profilin [K05759]
VDAC1 (141506629): voltage-dependent anion channel protein 1 [K05862]
141514021: voltage-dependent anion channel protein 1 [K05862]
PPP3R1 (141502669): serine/threonine-protein phosphatase 2B regulatory subunit [K06268]
MTOR (141509153): serine/threonine-protein kinase mTOR [K07203; EC 2.7.11.1]
141502031: tubulin alpha-3 chain isoform X1 [K07374]
141512980: tubulin alpha-1D chain-like [K07374]
141496801: tubulin beta [K07375]
141496815: tubulin beta [K07375]
TUBB6 (141499852): tubulin beta [K07375]
TUBB4A (141500517): tubulin beta [K07375]
TUBB1 (141504948): tubulin beta [K07375]
TUBB4B (141505079): tubulin beta [K07375]
TUBB3 (141513293): tubulin beta [K07375]
TUBB (141523523): tubulin beta [K07375]
PRPH (141514859): peripherin [K07607]
RAB1A (141502553): Ras-related protein Rab-1A [K07874]
141517626: Ras-related protein Rab-5A [K07887]
RAB39B (141501384): Ras-related protein Rab-39B [K07925]
141508884: Ras-related protein Rab-39B [K07925]
ULK2 (141488837): serine/threonine-protein kinase ULK2 [K08269; EC 2.7.11.1]
ATG13 (141518500): autophagy-related protein 13 [K08331]
PIK3R4 (141494515): phosphoinositide-3-kinase, regulatory subunit 4 [K08333; EC 2.7.11.1]
BECN1 (141513715): beclin [K08334]
ERN1 (141514036): serine/threonine-protein kinase/endoribonuclease IRE1 [K08852; EC 2.7.11.1, 3.1.26.-]
EIF2AK3 (141495637): eukaryotic translation initiation factor 2-alpha kinase 3 [K08860; EC 2.7.11.1]
XBP1 (141501860): X box-binding protein 1 [K09027]
ATF6 (141512700): cyclic AMP-dependent transcription factor ATF-6 alpha [K09054]
TPR (141512897): nucleoprotein TPR [K09291]
HSPA5 (141505611): endoplasmic reticulum chaperone BiP [K09490; EC 5.6.1.10]
KIF5B (141492626): kinesin family member 5 (plus-end-directed kinesin ATPase) [K10396; EC 5.6.1.3]
KIF5C (141507468): kinesin family member 5 (plus-end-directed kinesin ATPase) [K10396; EC 5.6.1.3]
KIF5A (141515043): kinesin family member 5 (plus-end-directed kinesin ATPase) [K10396; EC 5.6.1.3]
KLC1 (141506419): kinesin light chain [K10407]
KLC3 (141509620): kinesin light chain [K10407]
KLC2 (141518736): kinesin light chain [K10407]
KLC4 (141523644): kinesin light chain [K10407]
141489202: dynein axonemal heavy chain [K10408]
DNAH11 (141494356): dynein axonemal heavy chain [K10408]
DNAH6 (141495145): dynein axonemal heavy chain [K10408]
DNAH1 (141496064): dynein axonemal heavy chain [K10408]
DNAH12 (141496381): dynein axonemal heavy chain [K10408]
DNAH5 (141499108): dynein axonemal heavy chain [K10408]
DNAH10 (141499569): dynein axonemal heavy chain [K10408]
DNAH3 (141503110): dynein axonemal heavy chain [K10408]
DNAH7 (141507609): dynein axonemal heavy chain [K10408]
DNAH17 (141514319): dynein axonemal heavy chain [K10408]
DNAH9 (141514358): dynein axonemal heavy chain [K10408]
DNAH2 (141514585): dynein axonemal heavy chain [K10408]
141523566: dynein axonemal heavy chain [K10408]
DNAI1 (141495357): dynein axonemal intermediate chain 1 [K10409]
DNAL4 (141515412): dynein axonemal light chain 4 [K10412]
DCTN2 (141515047): dynactin 2 [K10424]
DCTN3 (141495355): dynactin 3 [K10425]
DCTN4 (141506138): dynactin 4 [K10426]
DCTN5 (141495198): dynactin 5 [K10427]
DCTN6 (141517340): dynactin 6 [K10428]
MAP1LC3B (141498459): microtubule-associated protein 1 light chain [K10435]
MAP1LC3C (141513251): microtubule-associated protein 1 light chain [K10435]
SETX (141505223): ATP-dependent RNA/DNA helicase, senataxin [K10706; EC 5.6.2.5, 5.6.2.3]
SEM1 (141494302): 26 proteasome complex subunit DSS1 [K10881]
DNAI2 (141514130): dynein axonemal intermediate chain 2 [K11143]
NDUFB11 (141507284): NADH dehydrogenase (ubiquinone) 1 beta subcomplex subunit 11 [K11351]
NDUFA12 (141515209): NADH dehydrogenase (ubiquinone) 1 alpha subcomplex subunit 12 [K11352]
NDUFA13 (141500767): NADH dehydrogenase (ubiquinone) 1 alpha subcomplex subunit 13 [K11353]
HDAC6 (141502261): histone deacetylase 6 [K11407; EC 3.5.1.98]
TOMM40L (141488238): mitochondrial import receptor subunit TOM40 [K11518]
DERL1 (141498412): Derlin-1 [K11519]
141491322: E3 SUMO-protein ligase RanBP2 [K12172; EC 2.3.2.-]
CHMP2B (141491384): charged multivesicular body protein 2B [K12192]
TANK (141507838): TRAF family member-associated NF-kappa-B activator [K12650]
HNRNPA3 (141507712): heterogeneous nuclear ribonucleoprotein A1/A3 [K12741]
HNRNPA1 (141514717): heterogeneous nuclear ribonucleoprotein A1/A3 [K12741]
141516379: heterogeneous nuclear ribonucleoprotein A1/A3 [K12741]
141519952: heterogeneous nuclear ribonucleoprotein A1/A3 [K12741]
ALYREF (141514237): THO complex subunit 4 [K12881]
NCBP1 (141502933): nuclear cap-binding protein subunit 1 [K12882]
SRSF7 (141500765): serine/arginine-rich splicing factor 7 [K12896]
FUS (141502457): RNA-binding protein FUS [K13098]
HNRNPA2B1 (141494385): heterogeneous nuclear ribonucleoprotein A2/B1 [K13158]
MATR3 (141506282): matrin 3 [K13213]
NOS1 (141501699): nitric-oxide synthase, brain [K13240; EC 1.14.13.39]
NOS2 (141488718): nitric-oxide synthase, inducible [K13241; EC 1.14.13.39]
VCP (141495147): transitional endoplasmic reticulum ATPase [K13525]
SEC13 (141496250): protein transport protein SEC13 [K14004]
NXF1 (141518880): nuclear RNA export factor [K14284]
141500153: NTF2-related export protein 1/2 [K14285]
NUP153 (141502454): nuclear pore complex protein Nup153 [K14296]
141508582: nuclear pore complex protein Nup98-Nup96 [K14297]
RAE1 (141504917): mRNA export factor [K14298]
NUP133 (141513316): nuclear pore complex protein Nup133 [K14300]
NUP107 (141514925): nuclear pore complex protein Nup107 [K14301]
NUP37 (141515276): nuclear pore complex protein Nup37 [K14302]
NUP160 (141518536): nuclear pore complex protein Nup160 [K14303]
NUP85 (141514101): nuclear pore complex protein Nup85 [K14304]
NUP43 (141488078): nuclear pore complex protein Nup43 [K14305]
NUP62 (141502349): nuclear pore complex protein Nup62 [K14306]
NUP58 (141507974): nucleoporin p58/p45 [K14307]
NUP54 (141517468): nuclear pore complex protein Nup54 [K14308]
NUP93 (141505434): nuclear pore complex protein Nup93 [K14309]
NUP205 (141492899): nuclear pore complex protein Nup205 [K14310]
NUP188 (141505281): nuclear pore complex protein Nup188 [K14311]
NUP155 (141502706): nuclear pore complex protein Nup155 [K14312]
NUP35 (141507665): nuclear pore complex protein Nup53 [K14313]
NUP210 (141496151): nuclear pore complex protein Nup210 [K14314]
NUP210L (141513518): nuclear pore complex protein Nup210 [K14314]
POM121C (141488939): nuclear pore complex protein Nup121 [K14316]
NUP214 (141505239): nuclear pore complex protein Nup214 [K14317]
NUP88 (141490506): nuclear pore complex protein Nup88 [K14318]
141505903: sequestosome 1 [K14381]
ACTR1B (141504777): centractin [K16575]
ACTR1A (141521351): centractin [K16575]
ACTR10 (141522444): actin-related protein 10 [K16576]
ANG (141521942): angiogenin [K16631; EC 3.1.27.-]
ANXA7 (141520902): annexin A7/11 [K17095]
ANXA11 (141520957): annexin A7/11 [K17095]
RB1CC1 (141499767): RB1-inducible coiled-coil protein 1 [K17589]
ATG14 (141522426): beclin 1-associated autophagy-related key regulator [K17889]
ATG2B (141506337): autophagy-related protein 2 [K17906]
ATG2A (141518809): autophagy-related protein 2 [K17906]
WIPI2 (141502284): autophagy-related protein 18 [K17908]
WIPI1 (141514169): autophagy-related protein 18 [K17908]
GLE1 (141505301): nucleoporin GLE1 [K18723]
SPG11 (141522140): spatacsin [K19026]
ATG101 (141514790): autophagy-related protein 101 [K19730]
OPTN (141493161): optineurin [K19946]
SIGMAR1 (141495354): sigma non-opioid intracellular receptor [K20719]
MCU (141520888): calcium uniporter protein, mitochondrial [K20858]
NRBF2 (141520647): nuclear receptor-binding factor 2 [K21246]
ULK1 (141501337): serine/threonine-protein kinase ULK1 [K21357; EC 2.7.11.1]
CHCHD10 (141497192): coiled-coil-helix-coiled-coil-helix domain-containing protein 10 [K22759]
FIG4 (141487792): phosphatidylinositol 3,5-bisphosphate 5-phosphatase [K22913; EC 3.1.3.-]
TARDBP (141509158): TAR DNA-binding protein 43 [K23600]
141511441: TAR DNA-binding protein 43 [K23600]
C9orf72 (141502040): guanine nucleotide exchange protein C9orf72 [K23609]
WDR41 (141499429): WD repeat-containing protein 41 [K23610]
SMCR8 (141502745): guanine nucleotide exchange protein SMCR8 [K23611]
ATXN2L (141495718): ataxin-2 [K23625]
ATXN2 (141501601): ataxin-2 [K23625]
